# External stimuli response > symbiont > symbiosis signalling pathway > LysM receptor kinase (NFR5/NFP)

Organism: Phyllostachys edulis
Source: MapMan bin assignment (PLAZA 5.0)

Genes assigned to this bin (2):
- PH02Gene08782
- PH02Gene19165

Identifier: 26.10.1.2
Parent bin: External stimuli response > symbiont > symbiosis signalling pathway
